Organism: Candidatus Francisella endociliophora. Proteins placed by automatic annotation (unreviewed entries).

Other members. Genes: lspA (LO80_04335, A0A097ENY1)

Pathway: lipoprotein biosynthesis (signal peptide cleavage) (protein modification) in Candidatus Francisella endociliophora.
